# Predicted complex RAD23B-UBL7
Organism: Homo sapiens
Complex Portal accession: CPX-16889

Components:
RAD23B (Lysine-specific demethylase RAD23B, UniProt P54727)
UBL7 (Ubiquitin-like protein 7, UniProt Q96S82)

hu.MAP: huMAP3_06209.1
Evidence: machine learning method evidence used in automatic assertion (ECO:0008004)